Protein pupylation in Brevibacterium siliguriense

Class: Protein modification. Proteins placed by automatic annotation (unreviewed entries).

Other members. Genes: pafA (SAMN04489752_2278, A0A1H1UA11)
